Organism: Eutrema salsugineum
Source: EsalsugineumCyc enzyme list, placed on PMN pathways by enzyme name (computationally predicted pathway/genome database)

Steps:
1. ATP + dCMP => ADP + dCDP (EC 2.7.4.25, 2.7.4.14, 2.7.4.13)
   enzyme: dCMP kinase, encoded by THHALV10006205M.G, THHALV10004904M.G
2. ATP + dCDP => ADP + dCTP (EC 2.7.4.6)
   no enzyme is linked to this step in the database
3. ATP + dTMP => ADP + dTDP (EC 2.7.4.12, 2.7.4.13, 2.7.4.9)
   enzyme: dTMP kinase, encoded by THHALV10014606M.G, THHALV10011408M.G
4. ATP + dTDP => ADP + dTTP (EC 2.7.4.6)
   no enzyme is linked to this step in the database

Genes (4): THHALV10006205M.G, THHALV10004904M.G, THHALV10014606M.G, THHALV10011408M.G

The pathway described above is: pyrimidine deoxyribonucleotide phosphorylation

Identifier: PWY-7197
Pathway class: Metabolic Clusters; Pyrimidine Nucleotide Salvage
Part of: superpathway of pyrimidine deoxyribonucleoside salvage
Evidence in the reference record: experimental

Summary (from the reference record of this pathway):
General Background Deoxyribonucleotides are synthesised de novo at the diphosphate level through reduction of the 2’-hydroxyl group of the corresponding ribonucleotides (see pyrimidine deoxyribonucleotides de novo biosynthesis I). This reduction is mediated by the key enzyme ribonucleoside-diphosphate reductase. The de novo synthesis of ribonucleotides is very expensive, and organisms have adapted to salvage potential precursors from their environment. Since nucleotides can not be imported into the cell due to the negative charge of the phosphate groups, salvage is limited to free bases and nucleosides. Salvage is very important for many types of organisms and cells. It has been shown that in quiescent or terminally differentiated mammalian cells, resting in the G0 phase, ribonucleotide reductase is not produced due to a block during transcription and the cells rely on salvage for deoxyribonucleotides for DNA repair [PMID 3044582, 1696835]. Similarly, the salvage pathway is the sole provider of deoxyribonucleotides to be used in DNA repair or mitochondrial DNA replication in G1 cells. Studies with the plant Arabidopsis thaliana showed that uracil salvage is necessary for early development [PMID 19563437] and that uridine salvage plays a crucial role in photoassimilate allocation and partioning [PMID 21828290]. The deoxyribonucleosides enter through the cell membrane by facilitated diffusion via a low affinity, high capacity, non-concentrative nucleoside carrier protein with a wide specificity, possessed by almost all animal cells [PMID 3048401]. The next step in the salvage pathway is the phosphorylation of the nucleosides to monophosphates. Once phosphorylation occurs, the nucleotides are trapped intracellularly due to their negative charge. About This Pathway As shown in the pathway pyrimidine deoxyribonucleosides salvage, the deoxyribonucleosides are imported into the cell and phosphorylated by deoxyribonucleoside kinases at the 5' position. The monophosphates are then phosphorylated further to form the triphosphates that are required for DNA synthesis, as described in this pathway. dTMP is phosphorylated to the diphosphate form by a specific dTMP kinase (EC 2.7.4.9), while dCMP is phosphorylated in eukaryotes by the bifunctional UMP/CMP kinase (EC 2.7.4.14) and in prokaryotes by a dedicated (d)CMP kinase (EC 2.7.4.25). Both diphosphates, dUDP and dCDP, are phosphorylated to the triphosphate forms by the broad-substrate range nucleoside-diphosphate kinase (EC 2.7.4.6).
